One subsystem of EMBL GEMs Virgibacillus dakarensis Marseille P3469, a genome-scale metabolic model of Virgibacillus dakarensis Marseille P3469: 12 reactions and 10 genes.
The model file names no subsystems; reactions are grouped by the subsystem or pathway that their identifiers have in BiGG, VMH, KEGG or MetaCyc, so a group may be only a fragment of its pathway.

- L-alanine-D-glutamate ⇌ L-alanine-L-glutamate in the cytosol. L-alanyl-gamma-glutamate epimerase (EC 5.1.1.20), encoded by WP_088052610.1 or WP_088052611.1.
- L-alanine-L-glutamate + H2O → L-Alanine + L-Glutamate in the cytosol. L-alanyl-gamma-L-glutamate peptidase (EC 3.4.13.18), encoded by WP_088051006.1.
- H2O + Two disacharide linked murein units, pentapeptide crosslinked tetrapeptide (A2pm->D-ala) (middle of chain) → Two linked disacharide pentapeptide and tetrapeptide murein units (uncrosslinked, middle of chain) in the periplasm. Murein D,D-endopeptidase (murein5px4p) (periplasm), encoded by WP_088050972.1.
- H2O + Three disacharide linked murein units (tetrapeptide crosslinked tetrapeptide (A2pm->D-ala) & tetrapeptide corsslinked tetrapeptide (A2pm->D-ala)) (middle of chain) → Three disacharide linked murein units (tetrapeptide crosslinked tetrapeptide (A2pm->D-ala), one uncrosslinked tetrapaptide) (middle of chain) in the periplasm. Murein D,D-endopeptidase (murein4px4px4p) (periplasm), encoded by WP_088050972.1.
- Three disacharide linked murein units (tetrapeptide crosslinked tetrapeptide (A2pm->D-ala), one uncrosslinked tetrapaptide) (middle of chain) → N-Acetyl-D-glucosamine(anhydrous)N-Acetylmuramyl-tetrapeptide + Two disacharide linked murein units, tetrapeptide corsslinked tetrapeptide (A2pm->D-ala) (middle of chain) in the periplasm. Murein lytic transglycosylase (murein4px4p4p) (periplasm), encoded by WP_088050823.1 or WP_088052034.1.
- N-Acetyl-D-glucosamine(anhydrous)N-Acetylmuramyl-tetrapeptide + H2O → L-alanine-D-glutamate-meso-2,6-diaminoheptanedioate-D-alanine + N-Acetyl-D-glucosamine(anhydrous)N-Acetylmuramic acid in the periplasm. N-Acetyl-D-glucosamine(anhydrous)N-Acetylmuramyl-tetrapeptide amidase (periplasm), encoded by WP_088049321.1.
- N-Acetyl-D-glucosamine(anhydrous)N-Acetylmuramyl-tetrapeptide + H2O → D-Alanine + N-Acetyl-D-glucosamine(anhydrous)N-Acetylmuramyl-tripeptide in the periplasm. N-Acetyl-D-glucosamine(anhydrous)N-Acetylmuramyl-tetrapeptide L,D-carboxypeptidase (periplasmic), no gene assigned.
- N-Acetyl-D-glucosamine(anhydrous)N-Acetylmuramyl-tripeptide + H2O → L-alanine-D-glutamate-meso-2,6-diaminoheptanedioate + N-Acetyl-D-glucosamine(anhydrous)N-Acetylmuramic acid in the periplasm. N-Acetyl-D-glucosamine(anhydrous)N-Acetylmuramyl-tripeptide amidase (periplasm), encoded by WP_088049321.1.
- H2O + Two disacharide linked murein units, tetrapeptide corsslinked tetrapeptide (A2pm->D-ala) (middle of chain) → Two linked disacharide tetrapeptide murein units (uncrosslinked, middle of chain) in the periplasm. Murein D,D-endopeptidase (murein4px4p) (periplasm), encoded by WP_088050972.1.
- Two linked disacharide tetrapeptide murein units (uncrosslinked, middle of chain) → 2 N-Acetyl-D-glucosamine(anhydrous)N-Acetylmuramyl-tetrapeptide in the periplasm. Murein lytic transglycosylase (murein4p4p) (periplasm), encoded by WP_088050823.1 or WP_088052034.1.
- H2O + Two disacharide linked murein units, pentapeptide corsslinked tripeptide (A2pm->A2pm) (middle of chain) → Two linked disacharide pentapeptide and tripeptide murein units (uncrosslinked, middle of chain) in the periplasm. Murein L,D-endopeptidase (murein5px3p) (periplasm), encoded by WP_088050244.1 or WP_088051935.1 or WP_088052964.1.
- Two linked disacharide tetrapeptide and tripeptide murein units (uncrosslinked, middle of chain) → N-Acetyl-D-glucosamine(anhydrous)N-Acetylmuramyl-tripeptide + N-Acetyl-D-glucosamine(anhydrous)N-Acetylmuramyl-tetrapeptide in the periplasm. Murein lytic transglycosylase (murein4p3p) (periplasm), encoded by WP_088050823.1 or WP_088052034.1.

Genes: WP_088049321.1, WP_088052610.1, WP_088052611.1, WP_088051006.1, WP_088050972.1, WP_088050244.1, WP_088051935.1, WP_088052964.1, WP_088050823.1, WP_088052034.1

Subsystem: Murein Recycling